Organism: Mycobacterium szulgai. Proteins placed by automatic annotation (unreviewed entries).

Other members. Genes: AWC27_04305 (A0A1X2ECU0)

Pathway: guanine degradation (purine metabolism) in Mycobacterium szulgai.
